Polypeptide chain elongation in Sphingopyxis fribergensis

Class: Protein biosynthesis. Proteins placed by automatic annotation (unreviewed entries).

Other members. Genes: efp (SKP52_08455, A0A0A7PKZ6)
